Protein modification > lipidation > Cys-linked prenylation > type-I protein prenyltransferase heterodimer > subunit alpha
Fragaria vesca, MapMan bin assignment (PLAZA 5.0)

Identifier: 18.3.2.1.1
Parent bin: Protein modification > lipidation > Cys-linked prenylation > type-I protein prenyltransferase heterodimer

Genes assigned to this bin (1):
- FvH4_4g10680
